# Photosynthesis > photorespiration > hydroxypyruvate reductase activities > non-peroxisomal hydroxypyruvate reductase (HPR)

Organism: Oryza sativa ssp. japonica
Source: MapMan bin assignment (PLAZA 5.0)

Genes assigned to this bin (5):
LOC4334916, LOC4327189, LOC4334914, LOC4334913, LOC4334915

Identifier: 1.3.6.2
Parent bin: Photosynthesis > photorespiration > hydroxypyruvate reductase activities
